Exchange and demand reactions in Sinorhizobium medicae WSM419
Subsystem of EMBL GEMs Sinorhizobium medicae WSM419, a genome-scale metabolic model of Sinorhizobium medicae WSM419. It holds 188 reactions.

Boundary reactions, extracellular space, both ways: (S)-Propane-1,2-diol; D-Glucose; H2O; 2-Dehydro-D-gluconate; H+; 2 Hydroxymethyl phenol; D-Glycerate 2-phosphate; L-Leucine; 3'-AMP; 3'-cmp; 3'-GMP; 3 Hydroxyphenylacetic acid; 3-Methylbutanoic acid; 3-Oxoadipate; 3-Phospho-D-glycerate; 3'-UMP; 4-Hydroxybenzaldehyde; 4-Hydroxybenzoate; L-Alanine; 4-Hydroxy-L-threonine; Chloride; 5-Methylthio-D-ribose; Dextrin; L-Arabinose; 4-Aminobutanoate; Acetaldehyde; Acetate; Choline; Cis-Aconitate; Phosphate; Ammonium; Adenine; L-Malate; D-Alanine; L-Glutamine; Glycine; L-Threonine; L-Arginine; Allantoin; Maltose; Maltotriose; N-Acetyl-D-glucosamine(anhydrous)N-Acetylmuramic acid; D Arabinose; Fe3+; L-Lysine; Ornithine; L-Aspartate; Arsenite; Arsenate; Potassium; L-Proline; Cellobiose; Methanol; R R 2 3 Butanediol; Butanol; Butanesulfonate; Butanesulfonate; Butyrate (n-C4:0); Benzaldehyde; Benzoate; Calcium; 1,5-Diaminopentane; Choline sulfate; N,N'-diacetylchitobiose; Citrate; Magnesium; Mn2+; Co2+; Zinc; Succinate; Formate; Oxalate; CO2; Cu2+; Cu+; O2; L-Glutamate; Diacetyl; Decanoate (n-C10:0); Deoxyribose; 1-deoxy-D-xylulose; Phosphoethanolamine KDO(2)-lipid (A); D-Galacturonate; Ethanolamine; Ethanesulfonate; Ethanesulfonate; Ethanol; H2; Fe2+; Enterochelin; Formamide; D-Fructose; L-Fucose; Fumarate; Sn-Glycero-3-phosphocholine; Sn-Glycero-3-phospho-1-inositol; Glycerophosphoserine; D-Galactose; D-Galactonate; D-Galactarate; Reduced glutathione; D-Gluconate; D-Glucarate; D-Glucuronate; Glycerol 3-phosphate; Glycine betaine; Glycerol 2-phosphate; Glycerol; Guanine; L-gulonate; Carbonic acid; Hydrogen sulfide; Hexanesulfonate; L-Histidine; 4-Hydroxyphenylacetate; Hypoxanthine; Taurine; Isobutyrate; Isocitrate; Indole 3 acetaldehyde; L-Idonate; L-Isoleucine; Myo-Inositol; Isethionic acid; Isethionate; KDO(2)-lipid IV(A); Alpha L Arabinan; Lactose; L-Lactate; D-Malate; Maltoheptaose; Maltotetraose; Mannotetraose; Melibiose; L-Methionine; Molybdate; Methanesulfonate; NMN; Nitrite; N Ribosylnicotinamide C11H15N2O5; Nitrate; Nitric oxide; Oxaloacetate; Undecaprenyl diphosphate galactose-rhamnose-mannose-abequose-acetyl; Octanoate (n-C8:0); Orotate; Phenylacetaldehyde; Phenylacetic acid; Phthiocerol dimycocerosate A (Mtb); Propionate (n-C3:0).

Boundary reactions, extracellular space, both ways: Phenylpropanoate; L-Prolinylglycine; Psicoselysine; Putrescine; Pyridoxine; Pyruvate; Sulfate; Urate; L-Tyrosine; L-Valine; Raffinose; Spermidine; D-Ribose; L-Rhamnose; Salmochelin-S4; Salicin; D-Sorbitol; Shikimate; Sulfite; Sulfur; Sucrose; Sulfoacetate; D-tartrate; L-tartrate; Tetrathionate; Toluene; Trehalose; Thiosulfate; Uracil; Xanthine; D-Xylose.

Boundary reactions, cytosol, leaves the system: 2-Octaprenyl-6-hydroxyphenol; 4-Hydroxy-benzyl alcohol; 5'-deoxyribose; Bis-molybdopterin guanine dinucleotide; Heme O; Lipoate (protein bound); Siroheme.